MapMan bin: stress > abiotic > unspecified;stress
Species: Chlamydomonas reinhardtii
Database: MapMan bin assignment (MapMan 3, JGI v5.5)
Parent bin: stress > abiotic
Child terms with annotated genes: stress > abiotic > unspecified;stress > biotic (1)

stress > abiotic > unspecified;stress > biotic (1):
- CHLRE_12g559750v5 (uncharacterized protein)
